Organism: Ascaris lumbricoides. Proteins placed by automatic annotation (unreviewed entries).

Other members. Genes: A0A0M3HSW2

Pathway: carnitine biosynthesis (amine and polyamine biosynthesis) in Ascaris lumbricoides.
